Pathway: Cationic antimicrobial peptide (CAMP) resistance - Pseudoxanthomonas suwonensis 11-1
KEGG pathway psu01503
Organism: Pseudoxanthomonas suwonensis 11-1 (Prokaryotes > Bacteria > other Gammaproteobacteria > Pseudoxanthomonas)
Derived from the reference map by orthology, which does not show that the pathway is active here.
Class: Human Diseases > Drug resistance: antimicrobial

Interactions and regulation (reference wiring, genes placed by orthology):
- Key: -> activation, -| inhibition, => induced expression, =| repressed expression, --- binding, -+- dissociation, ..> indirect effect, -/- lost interaction, ... state change.
- C18G peptide -> Psesu_2538 [phoQ]
- Psesu_2538 [phoQ] -> Psesu_2539 [phoP]
- Psesu_0470 [acrA] group (Psesu_0470 [acrA], Psesu_0954 [acrA], Psesu_1375 [acrA], Psesu_1454 [acrA]) --- Psesu_0471 [acrB] group (Psesu_0471 [acrB], Psesu_0955 [acrB], Psesu_1376 [acrB], Psesu_1453 [acrB])
- the complex of Psesu_0470 [acrA] group + Psesu_0471 [acrB] group --- Psesu_0430 [tolC]
- Psesu_0788 [lpxA] -> KDO2-lipid A

Genes:
- Psesu_2538: integral membrane sensor signal transduction histidine kinase [K07637; EC 2.7.13.3]
- Psesu_2539: two component transcriptional regulator, winged helix family [K07660]
- Psesu_2159: sulfatase [K03760; EC 2.7.8.43]
- Psesu_1155: cell wall hydrolase/autolysin [K01448; EC 3.5.1.28]
- Psesu_1976: cell wall hydrolase/autolysin [K01448; EC 3.5.1.28]
- Psesu_1991: protease Do [K04771; EC 3.4.21.107]
- Psesu_2755: DSBA oxidoreductase [K03673; EC 1.8.4.15]
- Psesu_2756: DSBA oxidoreductase [K03673; EC 1.8.4.15]
- Psesu_0470: efflux transporter, RND family, MFP subunit [K03585]
- Psesu_0954: efflux transporter, RND family, MFP subunit [K03585]
- Psesu_1375: efflux transporter, RND family, MFP subunit [K03585]
- Psesu_1454: efflux transporter, RND family, MFP subunit [K03585]
- Psesu_0471: acriflavin resistance protein [K18138]
- Psesu_0955: acriflavin resistance protein [K18138]
- Psesu_1376: acriflavin resistance protein [K18138]
- Psesu_1453: transporter, hydrophobe/amphiphile efflux-1 (HAE1) family [K18138]
- Psesu_0430: type I secretion outer membrane protein, TolC family [K12340]
- Psesu_0788: acyl-(acyl-carrier-protein)--UDP-N-acetylglucosamine O-acyltransferase [K00677; EC 2.3.1.129]
